# Purine metabolism - Apis dorsata (giant honeybee)
KEGG pathway adr00230
Organism: Apis dorsata (giant honeybee) (Eukaryotes > Animals > Insects > Hymenoptera)
Derived from the reference map by orthology, which does not show that the pathway is active here.
Only part of this genome's gene assignments is listed here.
Class: Metabolism > Nucleotide metabolism

[De novo purine biosynthesis, PRPP + glutamine => IMP (module M00048, complete in this genome)]
Step 1: 5-Phospho-alpha-D-ribose 1-diphosphate + L-Glutamine => 5-Phosphoribosylamine. 5-Phosphoribosylamine + Diphosphate + L-Glutamate <=> L-Glutamine + 5-Phospho-alpha-D-ribose 1-diphosphate + H2O (R01072, EC 2.4.2.14). Catalysed by amidophosphoribosyltransferase: 102671020.
Step 2: 5-Phosphoribosylamine => 5'-Phosphoribosylglycinamide. ATP + 5-Phosphoribosylamine + Glycine <=> ADP + Orthophosphate + 5'-Phosphoribosylglycinamide (R04144, EC 6.3.4.13). Catalysed by phosphoribosylamine--glycine ligase / phosphoribosylglycinamide formyltransferase / phosphoribosylformylglycinamidine cyclo-ligase: Gart (102676727).
Step 3: 5'-Phosphoribosylglycinamide => 5'-Phosphoribosyl-N-formylglycinamide. 10-Formyltetrahydrofolate + 5'-Phosphoribosylglycinamide <=> Tetrahydrofolate + 5'-Phosphoribosyl-N-formylglycinamide (R04325, EC 2.1.2.2). Catalysed by phosphoribosylamine--glycine ligase / phosphoribosylglycinamide formyltransferase / phosphoribosylformylglycinamidine cyclo-ligase: Gart.
Step 4: 5'-Phosphoribosyl-N-formylglycinamide => 2-(Formamido)-N1-(5'-phosphoribosyl)acetamidine. ATP + 5'-Phosphoribosyl-N-formylglycinamide + L-Glutamine + H2O <=> ADP + Orthophosphate + 2-(Formamido)-N1-(5'-phosphoribosyl)acetamidine + L-Glutamate (R04463, EC 6.3.5.3). Catalysed by phosphoribosylformylglycinamidine synthase: Pfas (102674849).
Step 5: 2-(Formamido)-N1-(5'-phosphoribosyl)acetamidine => Aminoimidazole ribotide. ATP + 2-(Formamido)-N1-(5'-phosphoribosyl)acetamidine <=> ADP + Orthophosphate + Aminoimidazole ribotide (R04208, EC 6.3.3.1). Catalysed by phosphoribosylamine--glycine ligase / phosphoribosylglycinamide formyltransferase / phosphoribosylformylglycinamidine cyclo-ligase: Gart.
Step 6: Aminoimidazole ribotide => 5-Carboxyamino-1-(5-phospho-D-ribosyl)imidazole. Reaction R07404.
Step 7: 5-Carboxyamino-1-(5-phospho-D-ribosyl)imidazole <=> 1-(5-Phospho-D-ribosyl)-5-amino-4-imidazolecarboxylate. Reaction R07405.
Alternative to steps 6-7: Aminoimidazole ribotide <=> 1-(5-Phospho-D-ribosyl)-5-amino-4-imidazolecarboxylate. 1-(5-Phospho-D-ribosyl)-5-amino-4-imidazolecarboxylate <=> Aminoimidazole ribotide + CO2 (R04209, EC 4.1.1.21). Catalysed by phosphoribosylaminoimidazole carboxylase / phosphoribosylaminoimidazole-succinocarboxamide synthase: Paics (102671162).
Step 8: 1-(5-Phospho-D-ribosyl)-5-amino-4-imidazolecarboxylate <=> 1-(5'-Phosphoribosyl)-5-amino-4-(N-succinocarboxamide)-imidazole. ATP + 1-(5-Phospho-D-ribosyl)-5-amino-4-imidazolecarboxylate + L-Aspartate <=> ADP + Orthophosphate + 1-(5'-Phosphoribosyl)-5-amino-4-(N-succinocarboxamide)-imidazole (R04591, EC 6.3.2.6). Catalysed by phosphoribosylaminoimidazole carboxylase / phosphoribosylaminoimidazole-succinocarboxamide synthase: Paics.
Step 9: 1-(5'-Phosphoribosyl)-5-amino-4-(N-succinocarboxamide)-imidazole <=> 1-(5'-Phosphoribosyl)-5-amino-4-imidazolecarboxamide. 1-(5'-Phosphoribosyl)-5-amino-4-(N-succinocarboxamide)-imidazole <=> Fumarate + 1-(5'-Phosphoribosyl)-5-amino-4-imidazolecarboxamide (R04559, EC 4.3.2.2). Catalysed by adenylosuccinate lyase: Adsl (102671585).
Step 10: 1-(5'-Phosphoribosyl)-5-amino-4-imidazolecarboxamide => 1-(5'-Phosphoribosyl)-5-formamido-4-imidazolecarboxamide. 10-Formyltetrahydrofolate + 1-(5'-Phosphoribosyl)-5-amino-4-imidazolecarboxamide <=> Tetrahydrofolate + 1-(5'-Phosphoribosyl)-5-formamido-4-imidazolecarboxamide (R04560, EC 2.1.2.3). Catalysed by phosphoribosylaminoimidazolecarboxamide formyltransferase / IMP cyclohydrolase: 102671047.
Step 11: 1-(5'-Phosphoribosyl)-5-formamido-4-imidazolecarboxamide <=> IMP. IMP + H2O <=> 1-(5'-Phosphoribosyl)-5-formamido-4-imidazolecarboxamide (R01127, EC 3.5.4.10). Catalysed by phosphoribosylaminoimidazolecarboxamide formyltransferase / IMP cyclohydrolase: 102671047.

[Adenine ribonucleotide degradation, AMP => Urate (module M00958, complete in this genome)]
Step 1: AMP => IMP. AMP + H2O <=> IMP + Ammonia (R00181, EC 3.5.4.6). Catalysed by AMP deaminase: AMPdeam (102681687).
Step 2: IMP => Inosine. IMP + H2O <=> Inosine + Orthophosphate (R01126, EC 3.1.3.5). Catalysed by 5'-nucleotidase: Nt5b (102677417); 5'-nucleotidase: 102680662.
Step 3: From the substrate of step 1: AMP => Adenosine. AMP + H2O <=> Adenosine + Orthophosphate (R00183, EC 3.1.3.5). Catalysed by 5'-nucleotidase: Nt5b; 5'-nucleotidase: 102680662.
Step 4: Adenosine => Inosine. Adenosine + H2O <=> Inosine + Ammonia (R01560, EC 3.5.4.4). Catalysed by adenosine deaminase CECR1: 102673789.
Step 5: Inosine <=> Hypoxanthine. Inosine + Orthophosphate <=> Hypoxanthine + alpha-D-Ribose 1-phosphate (R01863, EC 2.4.2.1). Catalysed by purine-nucleoside phosphorylase: 102681941.
Step 6: Hypoxanthine => Xanthine. Hypoxanthine + NAD+ + H2O <=> Xanthine + NADH + H+ (R01768, EC 1.17.1.4). Catalysed by xanthine dehydrogenase/oxidase: 102674479. Alternatively: Hypoxanthine + Oxygen + H2O <=> Xanthine + Hydrogen peroxide (R01769, EC 1.17.3.2). Catalysed by xanthine dehydrogenase/oxidase: 102674479.
Step 7: Xanthine => Urate. Xanthine + NAD+ + H2O <=> Urate + NADH + H+ (R02103, EC 1.17.1.4). Catalysed by xanthine dehydrogenase/oxidase: 102674479. Alternatively: Xanthine + H2O + Oxygen <=> Urate + Hydrogen peroxide (R02107, EC 1.17.3.2). Catalysed by xanthine dehydrogenase/oxidase: 102674479.

[Adenine ribonucleotide biosynthesis, IMP => ADP,ATP (module M00049, complete in this genome)]
Step 1: IMP => N6-(1,2-Dicarboxyethyl)-AMP. GTP + IMP + L-Aspartate <=> GDP + Orthophosphate + N6-(1,2-Dicarboxyethyl)-AMP (R01135, EC 6.3.4.4). Catalysed by adenylosuccinate synthase: Adss (102675460).
Step 2: N6-(1,2-Dicarboxyethyl)-AMP => AMP. N6-(1,2-Dicarboxyethyl)-AMP <=> Fumarate + AMP (R01083, EC 4.3.2.2). Catalysed by adenylosuccinate lyase: Adsl.
Step 3: AMP <=> ADP. ATP + AMP <=> 2 ADP (R00127, EC 2.7.4.3). Catalysed by adenylate kinase: Ak6 (102670893). Alternatively: Nucleoside triphosphate + AMP <=> NDP + ADP (R00333, EC 2.7.4.10). Catalysed by nucleoside-triphosphate--adenylate kinase: Ak3 (102679207).
Step 4: ADP <=> ATP. ATP + NDP <=> ADP + Nucleoside triphosphate (R00331, EC 2.7.4.6). Catalysed by nucleoside-diphosphate kinase: nmdyn-D7 (102677492), awd (102678517).

[Guanine ribonucleotide biosynthesis, IMP => GDP,GTP (module M00050, complete in this genome)]
Step 1: IMP => Xanthosine 5'-phosphate. IMP + NAD+ + H2O <=> Xanthosine 5'-phosphate + NADH + H+ (R01130, EC 1.1.1.205). Catalysed by IMP dehydrogenase: ras (102681854).
Step 2: Xanthosine 5'-phosphate => GMP. ATP + Xanthosine 5'-phosphate + Ammonia <=> AMP + Diphosphate + GMP (R01230, EC 6.3.5.2). Catalysed by GMP synthase (glutamine-hydrolysing): bur (102675554). Alternatively: ATP + Xanthosine 5'-phosphate + L-Glutamine + H2O <=> AMP + Diphosphate + GMP + L-Glutamate (R01231, EC 6.3.5.2). Catalysed by GMP synthase (glutamine-hydrolysing): bur.
Step 3: GMP <=> GDP. ATP + GMP <=> ADP + GDP (R00332, EC 2.7.4.8). Catalysed by guanylate kinase: 102678532.
Step 4: GDP <=> GTP. ATP + GDP <=> ADP + GTP (R00330, EC 2.7.4.6). Catalysed by nucleoside-diphosphate kinase: nmdyn-D7, awd.

[Guanine ribonucleotide degradation, GMP => Urate (module M00959, complete in this genome)]
Step 1: GMP => Guanosine. GMP + H2O <=> Guanosine + Orthophosphate (R01227, EC 3.1.3.5). Catalysed by 5'-nucleotidase: Nt5b; 5'-nucleotidase: 102680662.
Step 2: Guanosine <=> Guanine. Guanosine + Orthophosphate <=> Guanine + alpha-D-Ribose 1-phosphate (R02147, EC 2.4.2.1). Catalysed by purine-nucleoside phosphorylase: 102681941.
Step 3: Guanine => Xanthine. Guanine + H2O <=> Xanthine + Ammonia (R01676, EC 3.5.4.3). Catalysed by guanine deaminase: DhpD (102671990).
Step 4: Xanthine => Urate. Reaction R02103 (102674479), as in step 7 of module M00958. Alternatively: Reaction R02107 (102674479), as in step 7 of module M00958.

[Deoxyribonucleotide biosynthesis, ADP/GDP/CDP/UDP => dATP/dGTP/dCTP/dUTP (module M00053, complete in this genome)]
Step 1: ADP => dADP. dADP + Thioredoxin disulfide + H2O <=> Thioredoxin + ADP (R02017, EC 1.17.4.1). Catalysed by ribonucleoside-diphosphate reductase subunit M1: RnrL (102672914); ribonucleoside-diphosphate reductase subunit M2: RnrS (102680366).
Step 2: dADP <=> dATP. ATP + dADP <=> ADP + dATP (R01137, EC 2.7.4.6). Catalysed by nucleoside-diphosphate kinase: nmdyn-D7, awd.
Step 3: New starting compound: GDP => dGDP. dGDP + Thioredoxin disulfide + H2O <=> GDP + Thioredoxin (R02019, EC 1.17.4.1). Catalysed by ribonucleoside-diphosphate reductase subunit M1: RnrL; ribonucleoside-diphosphate reductase subunit M2: RnrS.
Step 4: dGDP <=> dGTP. ATP + dGDP <=> ADP + dGTP (R01857, EC 2.7.4.6). Catalysed by nucleoside-diphosphate kinase: nmdyn-D7, awd.
Step 5: New starting compound: CDP => dCDP. dCDP + Thioredoxin disulfide + H2O <=> Thioredoxin + CDP (R02024, EC 1.17.4.1). Catalysed by ribonucleoside-diphosphate reductase subunit M1: RnrL; ribonucleoside-diphosphate reductase subunit M2: RnrS.
Step 6: dCDP => dCTP. ATP + dCDP <=> ADP + dCTP (R02326, EC 2.7.4.6). Catalysed by nucleoside-diphosphate kinase: nmdyn-D7, awd.
Step 7: New starting compound: UDP => dUDP. dUDP + Thioredoxin disulfide + H2O <=> Thioredoxin + UDP (R02018, EC 1.17.4.1). Catalysed by ribonucleoside-diphosphate reductase subunit M1: RnrL; ribonucleoside-diphosphate reductase subunit M2: RnrS.
Step 8: dUDP => dUTP. ATP + dUDP <=> ADP + dUTP (R02331, EC 2.7.4.6). Catalysed by nucleoside-diphosphate kinase: nmdyn-D7, awd.

[Further reactions]
D-Ribose 5-phosphate => 5-Phospho-alpha-D-ribose 1-diphosphate. ATP + D-Ribose 5-phosphate <=> AMP + 5-Phospho-alpha-D-ribose 1-diphosphate (R01049, EC 2.7.6.1). Catalysed by ribose-phosphate pyrophosphokinase: 102675469.
1-(5'-Phosphoribosyl)-5-amino-4-imidazolecarboxamide <=> 5-Amino-4-imidazolecarboxyamide. 1-(5'-Phosphoribosyl)-5-amino-4-imidazolecarboxamide + Diphosphate <=> 5-Amino-4-imidazolecarboxyamide + 5-Phospho-alpha-D-ribose 1-diphosphate (R04378, EC 2.4.2.7). Catalysed by adenine phosphoribosyltransferase: Aprt (102678769).
Adenine <=> Deoxyadenosine. Deoxyadenosine + Orthophosphate <=> Adenine + 2-Deoxy-D-ribose 1-phosphate (R02557, EC 2.4.2.1). Catalysed by purine-nucleoside phosphorylase: 102681941.
Deoxyadenosine => dAMP. ATP + Deoxyadenosine <=> ADP + dAMP (R02089, EC 2.7.1.145). Catalysed by deoxynucleoside kinase: dnk (102672898).
dAMP <=> dADP. ATP + dAMP <=> ADP + dADP (R01547, EC 2.7.4.3). Catalysed by adenylate kinase: Ak6.
dAMP <=> Deoxyadenosine. dAMP + H2O <=> Deoxyadenosine + Orthophosphate (R02088, EC 3.1.3.5, 3.1.3.89). Catalysed by 5'-nucleotidase: Nt5b; 5'-deoxynucleotidase: 102673269; 5'-nucleotidase: 102680662.
Deoxyadenosine => Deoxyinosine. Deoxyadenosine + H2O <=> Deoxyinosine + Ammonia (R02556, EC 3.5.4.4). Catalysed by adenosine deaminase CECR1: 102673789.
Deoxyinosine <=> Hypoxanthine. Deoxyinosine + Orthophosphate <=> Hypoxanthine + 2-Deoxy-D-ribose 1-phosphate (R02748, EC 2.4.2.1). Catalysed by purine-nucleoside phosphorylase: 102681941.
Adenine => 8-Hydroxyadenine. Adenine + NAD+ + H2O <=> 8-Hydroxyadenine + NADH + H+ (R12987, EC 1.17.1.4). Catalysed by xanthine dehydrogenase/oxidase: 102674479.
8-Hydroxyadenine => 2,8-Dihydroxyadenine. 8-Hydroxyadenine + NAD+ + H2O <=> 2,8-Dihydroxyadenine + NADH + H+ (R12988, EC 1.17.1.4). Catalysed by xanthine dehydrogenase/oxidase: 102674479.
8-Hydroxyadenine => 2,8-Dihydroxyadenine. 8-Hydroxyadenine + H2O + Oxygen <=> 2,8-Dihydroxyadenine + Hydrogen peroxide (R12990, EC 1.17.3.2). Catalysed by xanthine dehydrogenase/oxidase: 102674479.
Adenine => 8-Hydroxyadenine. Adenine + H2O + Oxygen <=> 8-Hydroxyadenine + Hydrogen peroxide (R12989, EC 1.17.3.2). Catalysed by xanthine dehydrogenase/oxidase: 102674479.
AMP <=> Adenine. AMP + Diphosphate <=> Adenine + 5-Phospho-alpha-D-ribose 1-diphosphate (R00190, EC 2.4.2.7). Catalysed by adenine phosphoribosyltransferase: Aprt.
Adenosine <=> AMP. ATP + Adenosine <=> ADP + AMP (R00185, EC 2.7.1.20). Catalysed by adenosine kinase: Adk2 (102674232), 102677476.
Adenosine <=> Adenine. Adenosine + Orthophosphate <=> Adenine + alpha-D-Ribose 1-phosphate (R01561, EC 2.4.2.1). Catalysed by purine-nucleoside phosphorylase: 102681941.
Xanthosine 5'-phosphate => Xanthosine. Xanthosine 5'-phosphate + H2O <=> Xanthosine + Orthophosphate (R02719, EC 3.1.3.5). Catalysed by 5'-nucleotidase: Nt5b; 5'-nucleotidase: 102680662.
Xanthosine <=> Xanthine. Xanthosine + Orthophosphate <=> Xanthine + alpha-D-Ribose 1-phosphate (R02297, EC 2.4.2.1). Catalysed by purine-nucleoside phosphorylase: 102681941.
P1,P4-Bis(5'-adenosyl)tetraphosphate => ATP. P1,P4-Bis(5'-adenosyl)tetraphosphate + H2O <=> ATP + AMP (R00184, EC 3.6.1.17). Catalysed by bis(5'-nucleosidyl)-tetraphosphatase: Apf (102679883).
ATP => ADP. ATP + H2O <=> ADP + Orthophosphate (R00086, EC 3.6.1.15). Catalysed by nucleoside-triphosphatase: 102679617.
ATP => 3',5'-Cyclic AMP. ATP <=> 3',5'-Cyclic AMP + Diphosphate (R00089, EC 4.6.1.1). Catalysed by adenylate cyclase 2: Adcy2 (102677870); adenylate cyclase 3: Ac3 (102677617); adenylate cyclase 8: Adcy8 (102674292); adenylate cyclase 9: Ac13E (102680532).
3',5'-Cyclic AMP => AMP. 3',5'-Cyclic AMP + H2O <=> AMP (R00191, EC 3.1.4.17, 3.1.4.53). Catalysed by cAMP-specific phosphodiesterase 4: dnc (102675631); dual 3',5'-cyclic-AMP and -GMP phosphodiesterase 11: 102674392; calcium/calmodulin-dependent 3',5'-cyclic nucleotide phosphodiesterase: 102673578; cGMP-dependent 3',5'-cyclic phosphodiesterase: 102679065; high affinity cAMP-specific and IBMX-insensitive 3',5'-cyclic phosphodiesterase 8: Pde8 (102681023).
GMP => IMP. IMP + Ammonia + NADP+ <=> GMP + NADPH + H+ (R01134, EC 1.7.1.7). Catalysed by GMP reductase: 102676088.
GDP => GMP. GDP + H2O <=> GMP + Orthophosphate (R00328, EC 3.6.1.6). Catalysed by ectonucleoside triphosphate diphosphohydrolase 5/6: NTPase (102677081); soluble calcium-activated nucleotidase 1: 102676734.
dGTP => dGMP. dGTP + H2O <=> dGMP + Diphosphate (R01855, EC 3.6.1.-). Catalysed by XTP/dITP diphosphohydrolase: 102680497.
dGMP <=> Deoxyguanosine. dGMP + H2O <=> Deoxyguanosine + Orthophosphate (R01968, EC 3.1.3.5, 3.1.3.89). Catalysed by 5'-nucleotidase: Nt5b; 5'-deoxynucleotidase: 102673269; 5'-nucleotidase: 102680662.
Deoxyguanosine <=> dGMP. ATP + Deoxyguanosine <=> ADP + dGMP (R01967, EC 2.7.1.145). Catalysed by deoxynucleoside kinase: dnk.
dGMP <=> dGDP. ATP + dGMP <=> ADP + dGDP (R02090, EC 2.7.4.8). Catalysed by guanylate kinase: 102678532.
N6-Succino-2-amino-2'-deoxyadenylate => dZMP. N6-Succino-2-amino-2'-deoxyadenylate <=> dZMP + Fumarate (R12851, EC 4.3.2.2). Catalysed by adenylosuccinate lyase: Adsl.
dZMP => dZDP. dZMP + ATP <=> dZDP + ADP (R12852, EC 2.7.4.8). Catalysed by guanylate kinase: 102678532.
dZDP => dZTP. dZDP + ATP <=> dZTP + ADP (R12853, EC 2.7.4.6). Catalysed by nucleoside-diphosphate kinase: nmdyn-D7, awd.
Deoxyguanosine <=> Guanine. Deoxyguanosine + Orthophosphate <=> Guanine + 2-Deoxy-D-ribose 1-phosphate (R01969, EC 2.4.2.1). Catalysed by purine-nucleoside phosphorylase: 102681941.
GTP => 3',5'-Cyclic GMP. GTP <=> 3',5'-Cyclic GMP + Diphosphate (R00434, EC 4.6.1.1, 4.6.1.2). Catalysed by guanylate cyclase, other: 102679513, 102681636; adenylate cyclase 2: Adcy2; adenylate cyclase 3: Ac3; adenylate cyclase 8: Adcy8; adenylate cyclase 9: Ac13E; guanylate cyclase soluble subunit alpha: Gycalpha99B (102676592); guanylate cyclase soluble subunit beta: Gycbeta100B (102676858); guanylate cyclase 2F: 102677557; atrial natriuretic peptide receptor 1: 102670964, 102676844.
3',5'-Cyclic GMP => GMP. 3',5'-Cyclic GMP + H2O <=> GMP (R01234, EC 3.1.4.17, 3.1.4.35). Catalysed by dual 3',5'-cyclic-AMP and -GMP phosphodiesterase 11: 102674392; calcium/calmodulin-dependent 3',5'-cyclic nucleotide phosphodiesterase: 102673578; retinal rod rhodopsin-sensitive cGMP 3',5'-cyclic phosphodiesterase subunit delta: PrBP (102677783); high affinity cGMP-specific 3',5'-cyclic phosphodiesterase 9: Pde9 (102672920); cGMP-specific 3',5'-cyclic phosphodiesterase, invertebrate: Pde6 (102675983); cGMP-dependent 3',5'-cyclic phosphodiesterase: 102679065.
GTP => P1,P4-Bis(5'-guanosyl) tetraphosphate. P1,P4-Bis(5'-guanosyl) tetraphosphate + H2O <=> GTP + GMP (R01232, EC 3.6.1.17). Catalysed by bis(5'-nucleosidyl)-tetraphosphatase: Apf.
IDP <=> ITP. ATP + IDP <=> ADP + ITP (R00722, EC 2.7.4.6). Catalysed by nucleoside-diphosphate kinase: nmdyn-D7, awd.
ITP => IMP. ITP + H2O <=> IMP + Diphosphate (R00720, EC 3.6.1.66). Catalysed by XTP/dITP diphosphohydrolase: 102680497.
IDP => IMP. IDP + H2O <=> IMP + Orthophosphate (R00961, EC 3.6.1.6). Catalysed by ectonucleoside triphosphate diphosphohydrolase 5/6: NTPase; soluble calcium-activated nucleotidase 1: 102676734.
ADP-ribose => D-Ribose 5-phosphate. ADP-ribose + H2O <=> AMP + D-Ribose 5-phosphate (R01054, EC 3.6.1.13). Catalysed by ADP-ribose diphosphatase: 102680817.
alpha-D-Ribose 1-phosphate <=> D-Ribose 5-phosphate (R01057, EC 5.4.2.2, 5.4.2.7). Catalysed by phosphoglucomutase: Pgm1 (102674719); phosphoglucomutase / phosphopentomutase: Pgm2a (102676300).
P1,P4-Bis(5'-xanthosyl) tetraphosphate => XTP. P1,P4-Bis(5'-xanthosyl) tetraphosphate + H2O <=> XTP + Xanthosine 5'-phosphate (R02805, EC 3.6.1.17). Catalysed by bis(5'-nucleosidyl)-tetraphosphatase: Apf.
XTP => Xanthosine 5'-phosphate. XTP + H2O <=> Xanthosine 5'-phosphate + Diphosphate (R02720, EC 3.6.1.66). Catalysed by XTP/dITP diphosphohydrolase: 102680497.
dIDP <=> dITP. ATP + dIDP <=> ADP + dITP (R03530, EC 2.7.4.6). Catalysed by nucleoside-diphosphate kinase: nmdyn-D7, awd.
dITP => 2'-Deoxyinosine 5'-phosphate. dITP + H2O <=> 2'-Deoxyinosine 5'-phosphate + Diphosphate (R03531, EC 3.6.1.66). Catalysed by XTP/dITP diphosphohydrolase: 102680497.

[Modules complete in this genome]
De novo purine biosynthesis, PRPP + glutamine => IMP (M00048)
Adenine ribonucleotide biosynthesis, IMP => ADP,ATP (M00049)
Guanine ribonucleotide biosynthesis, IMP => GDP,GTP (M00050)
Deoxyribonucleotide biosynthesis, ADP/GDP/CDP/UDP => dATP/dGTP/dCTP/dUTP (M00053)
PRPP biosynthesis, ribose-5P => PRPP (M00005)
Guanine ribonucleotide degradation, GMP => Urate (M00959)
Adenine ribonucleotide degradation, AMP => Urate (M00958)
